# Biosynthesis of unsaturated fatty acids - Nocardia nova
KEGG pathway nno01040
Organism: Nocardia nova (Prokaryotes > Bacteria > Actinomycetota > Nocardia)
Genes are placed on KEGG's reference pathway by orthology. The organism may not use every step.
Class: Metabolism > Lipid metabolism

## Reactions
  (6Z,9Z,12Z,15Z,18Z,21Z)-Tetracosahexaenoyl-CoA => (2E,6Z,9Z,12Z,15Z,18Z,21Z)-Tetracosaheptaenoyl-CoA. (6Z,9Z,12Z,15Z,18Z,21Z)-Tetracosahexaenoyl-CoA + Oxygen <=> (2E,6Z,9Z,12Z,15Z,18Z,21Z)-Tetracosaheptaenoyl-CoA + Hydrogen peroxide (R07934, EC 1.3.3.6). Catalysed by acyl-CoA oxidase: NONO_c31800, NONO_c73860.
  (6Z,9Z,12Z,15Z,18Z)-Tetracosapentaenoyl-CoA => (2E,6Z,9Z,12Z,15Z,18Z)-Tetracosahexaenoyl-CoA. (6Z,9Z,12Z,15Z,18Z)-Tetracosapentaenoyl-CoA + Oxygen <=> (2E,6Z,9Z,12Z,15Z,18Z)-Tetracosahexaenoyl-CoA + Hydrogen peroxide (R07950, EC 1.3.3.6). Catalysed by acyl-CoA oxidase: NONO_c31800, NONO_c73860.
  Palmitoyl-CoA => Hexadecanoic acid. Palmitoyl-CoA + H2O <=> CoA + Hexadecanoic acid (R01274, EC 3.1.2.2, 3.1.2.20, 3.1.2.-). Catalysed by acyl-CoA thioesterase I: NONO_c75440; acyl-CoA thioesterase II: NONO_c30340, tesB (NONO_c24550), NONO_c46110, NONO_c43330.
  Octadecanoyl-[acyl-carrier protein] => Oleoyl-[acyl-carrier protein]. Octadecanoyl-[acyl-carrier protein] + 2 Reduced ferredoxin + Oxygen + 2 H+ <=> Oleoyl-[acyl-carrier protein] + 2 Oxidized ferredoxin + 2 H2O (R03370, EC 1.14.19.2). Catalysed by acyl-[acyl-carrier protein] desaturase: NONO_c06550, desA1 (NONO_c11560), NONO_c13380, NONO_c39160, NONO_c65420.
  Stearoyl-CoA => Oleoyl-CoA. Stearoyl-CoA + 2 Ferrocytochrome b5 + Oxygen + 2 H+ <=> Oleoyl-CoA + 2 Ferricytochrome b5 + 2 H2O (R02222, EC 1.14.19.1). Catalysed by stearoyl-CoA desaturase (Delta-9 desaturase): NONO_c32030.
  Links Stearoyl-CoA and Oleoyl-CoA. Stearoyl-CoA + NADPH + H+ + Oxygen <=> Oleoyl-CoA + NADP+ + 2 H2O (R12048, EC 1.14.19.-). Catalysed by NADPH-dependent stearoyl-CoA 9-desaturase: NONO_c63060, NONO_c61790, NONO_c63050, NONO_c35490; stearoyl-CoA 9-desaturase NADPH oxidoreductase: NONO_c63040, NONO_c61800.
  Palmitoyl-CoA => Palmitoleoyl-CoA. Palmitoyl-CoA + 2 Ferrocytochrome b5 + Oxygen + 2 H+ <=> Palmitoleoyl-CoA + 2 Ferricytochrome b5 + 2 H2O (R12173, EC 1.14.19.1). Catalysed by stearoyl-CoA desaturase (Delta-9 desaturase): NONO_c32030.
